Organism: Drosophila yakuba. Proteins placed by automatic annotation (unreviewed entries).

Sub-pathway: S-methyl-5-thio-alpha-D-ribose 1-phosphate from S-methyl-5'-thioadenosine (phosphorylase route)
Step 1 of 1: S-methyl-5'-thioadenosine phosphorylase (EC 2.4.2.28). Genes: Dyak\GE11660 (Dyak_GE11660, B4P805)
  S-methyl-5'-thioadenosine + phosphate = 5-(methylsulfanyl)-alpha-D-ribose 1-phosphate + adenine [RHEA:11852]

Sub-pathway: L-methionine from S-methyl-5-thio-alpha-D-ribose 1-phosphate
Step 1 of 6: S-methyl-5-thioribose-1-phosphate isomerase (EC 5.3.1.23). Genes: Dyak\GE23315 (Dyak_GE23315, A0A0R1E6U2)
  5-(methylsulfanyl)-alpha-D-ribose 1-phosphate = 5-(methylsulfanyl)-D-ribulose 1-phosphate [RHEA:19989]
Step 3 of 6: acireductone synthase (EC 3.1.3.77). Genes: Dyak\GE25301 (Dyak_GE25301, A0A0R1E032)
  5-methylsulfanyl-2,3-dioxopentyl phosphate + H2O = 1,2-dihydroxy-5-(methylsulfanyl)pent-1-en-3-one + phosphate [RHEA:21700]
Step 5 of 6: acireductone dioxygenase (Fe(2+)-requiring) (EC 1.13.11.54); acireductone dioxygenase (Ni(2+)-requiring) (EC 1.13.11.53). Genes: Dyak\GE21758 (Dyak_GE21758, B4PEG5)
  1,2-dihydroxy-5-(methylsulfanyl)pent-1-en-3-one + O2 = 4-methylsulfanyl-2-oxobutanoate + formate + 2 H(+) [RHEA:24504]
  1,2-dihydroxy-5-(methylsulfanyl)pent-1-en-3-one + O2 = 3-(methylsulfanyl)propanoate + CO + formate + 2 H(+) [RHEA:14161]

Pathway: L-methionine biosynthesis via salvage pathway (amino-acid biosynthesis) in Drosophila yakuba.
